Pathway: Fatty acid degradation - Halomonas chromatireducens
KEGG pathway hco00071
Organism: Halomonas chromatireducens (Prokaryotes > Bacteria > other Gammaproteobacteria > Halomonas)
Derived from the reference map by orthology, which does not show that the pathway is active here.
Class: Metabolism > Lipid metabolism

[beta-Oxidation (module M00087, complete in this genome)]
1. Palmitoyl-CoA => trans-Hexadec-2-enoyl-CoA. Palmitoyl-CoA + FAD <=> trans-Hexadec-2-enoyl-CoA + FADH2 (R01279, EC 1.3.8.8, 1.3.99.-). Catalysed by long-chain-acyl-CoA dehydrogenase: mmgC_4 (LOKO_03637); acyl-CoA dehydrogenase: fadE (LOKO_03038).
2. trans-Hexadec-2-enoyl-CoA <=> (S)-3-Hydroxyhexadecanoyl-CoA. (S)-3-Hydroxyhexadecanoyl-CoA <=> trans-Hexadec-2-enoyl-CoA + H2O (R04738, EC 4.2.1.17). Catalysed by 3-hydroxyacyl-CoA dehydrogenase / enoyl-CoA hydratase / 3-hydroxybutyryl-CoA epimerase / enoyl-CoA isomerase: fadB_4 (LOKO_03081).
3. (S)-3-Hydroxyhexadecanoyl-CoA <=> 3-Oxopalmitoyl-CoA. (S)-3-Hydroxyhexadecanoyl-CoA + NAD+ <=> 3-Oxopalmitoyl-CoA + NADH + H+ (R04737, EC 1.1.1.35). Catalysed by 3-hydroxyacyl-CoA dehydrogenase / enoyl-CoA hydratase / 3-hydroxybutyryl-CoA epimerase / enoyl-CoA isomerase: fadB_4; 3-hydroxyacyl-CoA dehydrogenase: fadB_3 (LOKO_02141).
4. 3-Oxopalmitoyl-CoA <=> Tetradecanoyl-CoA + Acetyl-CoA. Tetradecanoyl-CoA + Acetyl-CoA <=> CoA + 3-Oxopalmitoyl-CoA (R03991, EC 2.3.1.16). Catalysed by acetyl-CoA acyltransferase: fadA_1 (LOKO_02619), fadA_2 (LOKO_03082).
5. Tetradecanoyl-CoA => trans-Tetradec-2-enoyl-CoA. Tetradecanoyl-CoA + FAD <=> trans-Tetradec-2-enoyl-CoA + FADH2 (R03990, EC 1.3.8.8, 1.3.99.-). Catalysed by long-chain-acyl-CoA dehydrogenase: mmgC_4; acyl-CoA dehydrogenase: fadE.
6. trans-Tetradec-2-enoyl-CoA <=> (S)-3-Hydroxytetradecanoyl-CoA. (S)-3-Hydroxytetradecanoyl-CoA <=> trans-Tetradec-2-enoyl-CoA + H2O (R04740, EC 4.2.1.17). Catalysed by 3-hydroxyacyl-CoA dehydrogenase / enoyl-CoA hydratase / 3-hydroxybutyryl-CoA epimerase / enoyl-CoA isomerase: fadB_4.
7. (S)-3-Hydroxytetradecanoyl-CoA <=> 3-Oxotetradecanoyl-CoA. (S)-3-Hydroxytetradecanoyl-CoA + NAD+ <=> 3-Oxotetradecanoyl-CoA + NADH (R04739, EC 1.1.1.35). Catalysed by 3-hydroxyacyl-CoA dehydrogenase / enoyl-CoA hydratase / 3-hydroxybutyryl-CoA epimerase / enoyl-CoA isomerase: fadB_4; 3-hydroxyacyl-CoA dehydrogenase: fadB_3.
8. 3-Oxotetradecanoyl-CoA <=> Lauroyl-CoA + Acetyl-CoA. Lauroyl-CoA + Acetyl-CoA <=> CoA + 3-Oxotetradecanoyl-CoA (R03858, EC 2.3.1.16). Catalysed by acetyl-CoA acyltransferase: fadA_1, fadA_2.
9. Lauroyl-CoA => 2-trans-Dodecenoyl-CoA. Lauroyl-CoA + FAD <=> 2-trans-Dodecenoyl-CoA + FADH2 (R03857, EC 1.3.8.8, 1.3.99.-). Catalysed by long-chain-acyl-CoA dehydrogenase: mmgC_4; acyl-CoA dehydrogenase: fadE.
10. 2-trans-Dodecenoyl-CoA <=> (S)-3-Hydroxydodecanoyl-CoA. (S)-3-Hydroxydodecanoyl-CoA <=> 2-trans-Dodecenoyl-CoA + H2O (R04170, EC 4.2.1.17). Catalysed by 3-hydroxyacyl-CoA dehydrogenase / enoyl-CoA hydratase / 3-hydroxybutyryl-CoA epimerase / enoyl-CoA isomerase: fadB_4.
11. (S)-3-Hydroxydodecanoyl-CoA <=> 3-Oxododecanoyl-CoA. (S)-3-Hydroxydodecanoyl-CoA + NAD+ <=> 3-Oxododecanoyl-CoA + NADH + H+ (R04741, EC 1.1.1.35). Catalysed by 3-hydroxyacyl-CoA dehydrogenase / enoyl-CoA hydratase / 3-hydroxybutyryl-CoA epimerase / enoyl-CoA isomerase: fadB_4; 3-hydroxyacyl-CoA dehydrogenase: fadB_3.
12. 3-Oxododecanoyl-CoA <=> Decanoyl-CoA + Acetyl-CoA. Decanoyl-CoA + Acetyl-CoA <=> CoA + 3-Oxododecanoyl-CoA (R04742, EC 2.3.1.16). Catalysed by acetyl-CoA acyltransferase: fadA_1, fadA_2.
13. Decanoyl-CoA => trans-Dec-2-enoyl-CoA. Decanoyl-CoA + FAD <=> trans-Dec-2-enoyl-CoA + FADH2 (R04754, EC 1.3.8.8, 1.3.99.-). Catalysed by long-chain-acyl-CoA dehydrogenase: mmgC_4; acyl-CoA dehydrogenase: fadE.
14. trans-Dec-2-enoyl-CoA <=> (S)-Hydroxydecanoyl-CoA. (S)-Hydroxydecanoyl-CoA <=> trans-Dec-2-enoyl-CoA + H2O (R04744, EC 4.2.1.17). Catalysed by 3-hydroxyacyl-CoA dehydrogenase / enoyl-CoA hydratase / 3-hydroxybutyryl-CoA epimerase / enoyl-CoA isomerase: fadB_4.
15. (S)-Hydroxydecanoyl-CoA <=> 3-Oxodecanoyl-CoA. (S)-Hydroxydecanoyl-CoA + NAD+ <=> 3-Oxodecanoyl-CoA + NADH + H+ (R04743, EC 1.1.1.35). Catalysed by 3-hydroxyacyl-CoA dehydrogenase: fadB_3.
16. 3-Oxodecanoyl-CoA <=> Octanoyl-CoA + Acetyl-CoA. Octanoyl-CoA + Acetyl-CoA <=> CoA + 3-Oxodecanoyl-CoA (R03778, EC 2.3.1.16). Catalysed by acetyl-CoA acyltransferase: fadA_1, fadA_2.
17. Octanoyl-CoA => trans-Oct-2-enoyl-CoA. Octanoyl-CoA + FAD <=> trans-Oct-2-enoyl-CoA + FADH2 (R03777, EC 1.3.8.8, 1.3.99.-). Catalysed by long-chain-acyl-CoA dehydrogenase: mmgC_4; acyl-CoA dehydrogenase: fadE.
18. trans-Oct-2-enoyl-CoA <=> (S)-3-Hydroxyoctanoyl-CoA. (S)-3-Hydroxyoctanoyl-CoA <=> trans-Oct-2-enoyl-CoA + H2O (R04746, EC 4.2.1.17). Catalysed by 3-hydroxyacyl-CoA dehydrogenase / enoyl-CoA hydratase / 3-hydroxybutyryl-CoA epimerase / enoyl-CoA isomerase: fadB_4.
19. (S)-3-Hydroxyoctanoyl-CoA <=> 3-Oxooctanoyl-CoA. (S)-3-Hydroxyoctanoyl-CoA + NAD+ <=> 3-Oxooctanoyl-CoA + NADH + H+ (R04745, EC 1.1.1.35). Catalysed by 3-hydroxyacyl-CoA dehydrogenase / enoyl-CoA hydratase / 3-hydroxybutyryl-CoA epimerase / enoyl-CoA isomerase: fadB_4; 3-hydroxyacyl-CoA dehydrogenase: fadB_3.
20. 3-Oxooctanoyl-CoA <=> Hexanoyl-CoA + Acetyl-CoA. Hexanoyl-CoA + Acetyl-CoA <=> CoA + 3-Oxooctanoyl-CoA (R04747, EC 2.3.1.16). Catalysed by acetyl-CoA acyltransferase: fadA_1, fadA_2.
21. Hexanoyl-CoA => trans-Hex-2-enoyl-CoA. Hexanoyl-CoA + FAD <=> trans-Hex-2-enoyl-CoA + FADH2 (R04751, EC 1.3.8.8, 1.3.99.-). Catalysed by long-chain-acyl-CoA dehydrogenase: mmgC_4; acyl-CoA dehydrogenase: fadE.
22. trans-Hex-2-enoyl-CoA <=> (S)-Hydroxyhexanoyl-CoA. (S)-Hydroxyhexanoyl-CoA <=> trans-Hex-2-enoyl-CoA + H2O (R04749, EC 4.2.1.17). Catalysed by 3-hydroxyacyl-CoA dehydrogenase / enoyl-CoA hydratase / 3-hydroxybutyryl-CoA epimerase / enoyl-CoA isomerase: fadB_4.
23. (S)-Hydroxyhexanoyl-CoA <=> 3-Oxohexanoyl-CoA. (S)-Hydroxyhexanoyl-CoA + NAD+ <=> 3-Oxohexanoyl-CoA + NADH + H+ (R04748, EC 1.1.1.35). Catalysed by 3-hydroxyacyl-CoA dehydrogenase / enoyl-CoA hydratase / 3-hydroxybutyryl-CoA epimerase / enoyl-CoA isomerase: fadB_4; 3-hydroxyacyl-CoA dehydrogenase: fadB_3.
24. 3-Oxohexanoyl-CoA <=> Butanoyl-CoA + Acetyl-CoA. Acetyl-CoA + Butanoyl-CoA <=> CoA + 3-Oxohexanoyl-CoA (R01177, EC 2.3.1.16, 2.3.1.9). Catalysed by acetyl-CoA C-acetyltransferase: thlA_1 (LOKO_02577), pcaF_2 (LOKO_03382), thlA_2 (LOKO_03413), bktB (LOKO_03638); acetyl-CoA acyltransferase: fadA_1, fadA_2.
25. Butanoyl-CoA => Crotonoyl-CoA. Butanoyl-CoA + FAD <=> FADH2 + Crotonoyl-CoA (R01175, EC 1.3.99.-). Catalysed by acyl-CoA dehydrogenase: fadE.
26. Crotonoyl-CoA <=> (S)-3-Hydroxybutanoyl-CoA. (S)-3-Hydroxybutanoyl-CoA <=> Crotonoyl-CoA + H2O (R03026, EC 4.2.1.17). Catalysed by 3-hydroxyacyl-CoA dehydrogenase / enoyl-CoA hydratase / 3-hydroxybutyryl-CoA epimerase / enoyl-CoA isomerase: fadB_4.
27. (S)-3-Hydroxybutanoyl-CoA <=> Acetoacetyl-CoA. (S)-3-Hydroxybutanoyl-CoA + NAD+ <=> Acetoacetyl-CoA + NADH + H+ (R01975, EC 1.1.1.35). Catalysed by 3-hydroxyacyl-CoA dehydrogenase / enoyl-CoA hydratase / 3-hydroxybutyryl-CoA epimerase / enoyl-CoA isomerase: fadB_4; 3-hydroxyacyl-CoA dehydrogenase: fadB_3.
28. Acetoacetyl-CoA <=> Acetyl-CoA. 2 Acetyl-CoA <=> CoA + Acetoacetyl-CoA (R00238, EC 2.3.1.16, 2.3.1.9). Catalysed by acetyl-CoA C-acetyltransferase: thlA_1, pcaF_2, thlA_2, bktB; acetyl-CoA acyltransferase: fadA_1, fadA_2.

[Further reactions]
Hexadecanoic acid <=> Palmitoyl-CoA. ATP + Hexadecanoic acid + CoA <=> AMP + Palmitoyl-CoA + Diphosphate (R01280, EC 6.2.1.3). Catalysed by long-chain-fatty-acid---CoA ligase: lcfB_2 (LOKO_01120), fadD_2 (LOKO_02599), fadD_3 (LOKO_03639).
(S)-3-Hydroxybutanoyl-CoA <=> (R)-3-Hydroxybutanoyl-CoA (R03276, EC 5.1.2.3). Catalysed by 3-hydroxyacyl-CoA dehydrogenase / enoyl-CoA hydratase / 3-hydroxybutyryl-CoA epimerase / enoyl-CoA isomerase: fadB_4.
Glutaryl-CoA => Crotonoyl-CoA. Glutaryl-CoA + FAD <=> FADH2 + Crotonoyl-CoA + CO2 (R02487, EC 1.3.8.6). Catalysed by glutaryl-CoA dehydrogenase: acdA_1 (LOKO_01430).
cis,cis-3,6-Dodecadienoyl-CoA <=> trans,cis-Lauro-2,6-dienoyl-CoA (R04756, EC 5.3.3.8). Catalysed by 3-hydroxyacyl-CoA dehydrogenase / enoyl-CoA hydratase / 3-hydroxybutyryl-CoA epimerase / enoyl-CoA isomerase: fadB_4.
Primary alcohol <=> Aldehyde. Primary alcohol + NAD+ <=> Aldehyde + NADH + H+ (R00623, EC 1.1.1.1). Catalysed by S-(hydroxymethyl)glutathione dehydrogenase / alcohol dehydrogenase: frmA (LOKO_02165); alcohol dehydrogenase, propanol-preferring: LOKO_01817.
Oxidized rubredoxin => Reduced rubredoxin. 2 Reduced rubredoxin + NAD+ + H+ <=> 2 Oxidized rubredoxin + NADH (R02000, EC 1.18.1.1). Catalysed by rubredoxin---NAD+ reductase: alkT (LOKO_02284).

[Modules complete in this genome]
beta-Oxidation, acyl-CoA synthesis (M00086)
beta-Oxidation (M00087)
